Organism: Kalanchoe laxiflora
Source: KlaxifloraCyc enzyme list, placed on PMN pathways by enzyme name (computationally predicted pathway/genome database)

Reaction steps:
1. S-(2E,6E)-farnesyl-L-cysteine + dioxygen + H2O => (2E,6E)-farnesal + L-cysteine + hydrogen peroxide (EC 1.8.3.6)
   no enzyme is linked to this step in the database
2. (2E,6E)-farnesal + NADPH + H+ => (2E,6E)-farnesol + NADP+ (EC 1.1.1.216)
   no enzyme is linked to this step in the database
3. CTP + (2E,6E)-farnesol => CDP + (2E,6E)-farnesyl phosphate + H+ (EC 2.7.1.216)
   enzyme: farnesol kinase, encoded by Kalax.0322s0025, Kalax.0093s0054
4. (2E,6E)-farnesyl phosphate + CTP => (2E,6E)-farnesyl diphosphate + CDP (EC 2.7.4.32)
   no enzyme is linked to this step in the database

Genes (2): Kalax.0322s0025, Kalax.0093s0054

The pathway described above is: farnesylcysteine salvage pathway

Identifier: PWY-6577
Synonyms: farnesylcysteine detoxification pathway; (E,E)-farnesyl diphosphate biosynthesis II; all trans-farnesyl diphosphate biosynthesis II; farnesylcysteine from farnesylated protein salvage pathway
Pathway class: All-Trans-Farnesyl-PP-Biosynthesis; Detoxification
Evidence in the reference record: computational

Summary (from the reference record of this pathway):
Protein prenylation is an important regulatory modification that can often affect the ability of proteins to interact with membranes or other proteins. Through a series of successive reactions, prenylated proteins typically end up with a C-terminal cysteine residue bearing a farnesylcysteine or geranylgeranylcysteine methyl ester. Therefore, during the process of prenylated protein degradation, S-(2E,6E)-farnesyl-L-cysteine or all-trans-geranylgeranylcysteine are typically released [PMID 17425716, 19969520]. The pathway depicted here shows a way that these isoprenylcysteine compounds can be recycled for further use in the cell while preventing the accumulation of potentially dangerous substances. For instance, free S-(2E,6E)-farnesyl-L-cysteine can cause problems for cells by acting as a competitive inhibitor of regulatory isoprenylcysteine methyltransferases (ICMTs) that modify prenylated proteins [PMID 19969520]. And, 2-trans,-6-trans-farnesol can be toxic at high levels [PMID 10938345]. Meanwhile, (2E,6E)-farnesyl diphosphate is an important compound used for protein prenylation, sterol biosynthesis, and sesquiterpene biosynthesis [PMID 10557276]. Although this pathway has been hypothesized to occur in Arabidopsis thaliana col and other important enzymatic activities associated with the pathway have been detected in Nicotiana tabacum and Ipomoea batatas, there is no direct evidence for all of the enzymes present in the pathway in any one species. It is also unclear what other species this pathway is likely to exist in. Given the widespread occurence of prenylated proteins and biosynthetic pathways that utilize (2E,6E)-farnesyl diphosphate in the plant kingdom, numerous plant species may use this pathway. However, there are alternative mechanisms for metabolizing S-(2E,6E)-farnesyl-L-cysteine and farnesylcysteine methyl esters that depend on the activity of flavin-dependent monooxygenases or cysteine Β-lyases shown to exist in pigs and rats [PMID 8199308, 2318851] which may also exist in some plants. Yeast also certainly generate farnesylated proteins [PMID 1917931], but the fate of S-(2E,6E)-farnesyl-L-cysteine and farnesylcysteine methyl esters in fungi is unknown. Currently, there is no evidence for the existence of this pathway in prokaryotes. Interestingly, blocks in early steps in this pathway can affect biological processes that depend on protein prenylation. For instance, abscisic acid (ABA)-mediated signaling in Arabidopsis thaliana col involves the targeted methylation of the farnesylcysteine residue on prenylated proteins via isoprenylcysteine methyltransferases (ICMTs). Normal ABA signaling is disrupted when mutants with lowered farnesylcysteine lyase activity have elevated levels of free S-(2E,6E)-farnesyl-L-cysteine that acts as a competitive inhibitor of ICMTs [PMID 17425716, 19969520].
